Organism: Marchantia polymorpha
Source: MapMan bin assignment (MapMan store resource 538)

Genes assigned to this bin (1):
- mapoly0037s0137

MapMan bin: Protein translocation > mitochondrion > outer mitochondrion membrane TOM translocation system > channel-forming component Tom40
Identifier: 23.2.1.1
Parent bin: Protein translocation > mitochondrion > outer mitochondrion membrane TOM translocation system
